IMP biosynthesis via de novo pathway in Blastochloris tepida

Class: Purine metabolism. Proteins placed by automatic annotation (unreviewed entries).

Sub-pathway: IMP from 5-formamido-1-(5-phospho-D-ribosyl)imidazole-4-carboxamide
Step 1 of 1: IMP cyclohydrolase (EC 3.5.4.10); phosphoribosylaminoimidazolecarboxamide formyltransferase (EC 2.1.2.3). Genes: purH (BLTE_34220, A0A348G5A4)
  IMP + H2O = 5-formamido-1-(5-phospho-D-ribosyl)imidazole-4-carboxamide [RHEA:18445]
  (6R)-10-formyltetrahydrofolate + 5-amino-1-(5-phospho-beta-D-ribosyl)imidazole-4-carboxamide = 5-formamido-1-(5-phospho-D-ribosyl)imidazole-4-carboxamide + (6S)-5,6,7,8-tetrahydrofolate [RHEA:22192]

Sub-pathway: N(1)-(5-phospho-D-ribosyl)glycinamide from 5-phospho-alpha-D-ribose 1-diphosphate
Step 1 of 2: amidophosphoribosyltransferase (EC 2.4.2.14). Genes: purF (BLTE_29940, A0A348G426)
  5-phospho-beta-D-ribosylamine + L-glutamate + diphosphate = 5-phospho-alpha-D-ribose 1-diphosphate + L-glutamine + H2O [RHEA:14905]
Step 2 of 2: phosphoribosylamine--glycine ligase (EC 6.3.4.13). Genes: purD (BLTE_07740, A0A348FXQ6)
  5-phospho-beta-D-ribosylamine + glycine + ATP = N(1)-(5-phospho-beta-D-ribosyl)glycinamide + ADP + phosphate + H(+) [RHEA:17453]

Sub-pathway: N(2)-formyl-N(1)-(5-phospho-D-ribosyl)glycinamide from N(1)-(5-phospho-D-ribosyl)glycinamide (10-formyl THF route)
Step 1 of 1: phosphoribosylglycinamide formyltransferase 1 (EC 2.1.2.2). Genes: purN (BLTE_19610, A0A348G143)
  N(1)-(5-phospho-beta-D-ribosyl)glycinamide + (6R)-10-formyltetrahydrofolate = N(2)-formyl-N(1)-(5-phospho-beta-D-ribosyl)glycinamide + (6S)-5,6,7,8-tetrahydrofolate + H(+) [RHEA:15053]

Sub-pathway: N(2)-formyl-N(1)-(5-phospho-D-ribosyl)glycinamide from N(1)-(5-phospho-D-ribosyl)glycinamide (formate route)
Step 1 of 1: phosphoribosylglycinamide formyltransferase 2 (EC 6.3.1.21). Genes: purT (BLTE_08770, A0A348FY09)
  N(1)-(5-phospho-beta-D-ribosyl)glycinamide + formate + ATP = N(2)-formyl-N(1)-(5-phospho-beta-D-ribosyl)glycinamide + ADP + phosphate + H(+) [RHEA:24829]

Sub-pathway: 5-amino-1-(5-phospho-D-ribosyl)imidazole from N(2)-formyl-N(1)-(5-phospho-D-ribosyl)glycinamide
Step 1 of 2: phosphoribosylformylglycinamidine synthase (EC 6.3.5.3). Genes: purL (BLTE_05590, A0A348FX41), purS (BLTE_05630, A0A348FX45)
  N(2)-formyl-N(1)-(5-phospho-beta-D-ribosyl)glycinamide + L-glutamine + ATP + H2O = 2-formamido-N(1)-(5-O-phospho-beta-D-ribosyl)acetamidine + L-glutamate + ADP + phosphate + H(+) [RHEA:17129]
Step 1 of 2: phosphoribosylformylglycinamidine synthase (EC 6.3.5.3); glutaminase (EC 3.5.1.2). Genes: purQ (BLTE_05620, A0A348FX44)
  N(2)-formyl-N(1)-(5-phospho-beta-D-ribosyl)glycinamide + L-glutamine + ATP + H2O = 2-formamido-N(1)-(5-O-phospho-beta-D-ribosyl)acetamidine + L-glutamate + ADP + phosphate + H(+) [RHEA:17129]
  L-glutamine + H2O = L-glutamate + NH4(+) [RHEA:15889]
Step 2 of 2: phosphoribosylformylglycinamidine cyclo-ligase (EC 6.3.3.1). Genes: garS (BLTE_19600, A0A348G142)
  2-formamido-N(1)-(5-O-phospho-beta-D-ribosyl)acetamidine + ATP = 5-amino-1-(5-phospho-beta-D-ribosyl)imidazole + ADP + phosphate + H(+) [RHEA:23032]

Sub-pathway: 5-amino-1-(5-phospho-D-ribosyl)imidazole-4-carboxylate from 5-amino-1-(5-phospho-D-ribosyl)imidazole (N5-CAIR route)
Step 1 of 2: 5-(carboxyamino)imidazole ribonucleotide synthase (EC 6.3.4.18). Genes: purK (BLTE_04510, A0A348FWT3)
  5-amino-1-(5-phospho-beta-D-ribosyl)imidazole + hydrogencarbonate + ATP = 5-carboxyamino-1-(5-phospho-D-ribosyl)imidazole + ADP + phosphate + 2 H(+) [RHEA:19317]
Step 2 of 2: 5-(carboxyamino)imidazole ribonucleotide mutase (EC 5.4.99.18). Genes: purE (BLTE_04520, A0A348FWT4)
  5-carboxyamino-1-(5-phospho-D-ribosyl)imidazole + H(+) = 5-amino-1-(5-phospho-D-ribosyl)imidazole-4-carboxylate [RHEA:13193]

Sub-pathway: 5-amino-1-(5-phospho-D-ribosyl)imidazole-4-carboxamide from 5-amino-1-(5-phospho-D-ribosyl)imidazole-4-carboxylate
Step 1 of 2: phosphoribosylaminoimidazolesuccinocarboxamide synthase (EC 6.3.2.6). Genes: purC1 (BLTE_05640, A0A348FX46)
  5-amino-1-(5-phospho-D-ribosyl)imidazole-4-carboxylate + L-aspartate + ATP = (2S)-2-[5-amino-1-(5-phospho-beta-D-ribosyl)imidazole-4-carboxamido]succinate + ADP + phosphate + 2 H(+) [RHEA:22628]
Step 2 of 2: adenylosuccinate lyase (EC 4.3.2.2). Genes: purB (BLTE_05670, A0A348FX49)
  (2S)-2-[5-amino-1-(5-phospho-beta-D-ribosyl)imidazole-4-carboxamido]succinate = 5-amino-1-(5-phospho-beta-D-ribosyl)imidazole-4-carboxamide + fumarate [RHEA:23920]
  N(6)-(1,2-dicarboxyethyl)-AMP = fumarate + AMP [RHEA:16853]

Sub-pathway: formate from 10-formyl-5,6,7,8-tetrahydrofolate
Step 1 of 1: formyltetrahydrofolate deformylase (EC 3.5.1.10). Genes: purU (BLTE_02940, A0A348FWC6)
  (6R)-10-formyltetrahydrofolate + H2O = (6S)-5,6,7,8-tetrahydrofolate + formate + H(+) [RHEA:19833]
